Organism: Olea europaea
Source: MapMan bin assignment (PLAZA 5.0)

Genes assigned to this bin (2):
- Oeu019015.1
- Oeu005594.1

MapMan bin: Protein biosynthesis > ribosome biogenesis > large ribosomal subunit (LSU) > LSU proteome > component RPL11
Identifier: 17.1.2.1.11
Parent bin: Protein biosynthesis > ribosome biogenesis > large ribosomal subunit (LSU) > LSU proteome
